Organism: Kluyvera genomosp. 2. Proteins placed by automatic annotation (unreviewed entries).

Sub-pathway: L-glutamate from L-proline
Step 2 of 2: L-glutamate gamma-semialdehyde dehydrogenase (EC 1.2.1.88); proline dehydrogenase (EC 1.5.5.2). Genes: putA (C8256_09670, A0A2T2Y2R2)
  L-glutamate 5-semialdehyde + NAD(+) + H2O = L-glutamate + NADH + 2 H(+) [RHEA:30235]
  L-proline + a quinone = (S)-1-pyrroline-5-carboxylate + a quinol + H(+) [RHEA:23784]

Pathway: L-proline degradation into L-glutamate (amino-acid degradation) in Kluyvera genomosp. 2.
